L-arginine biosynthesis in Centipeda artemidis F0399

Class: Amino-acid biosynthesis. Proteins placed by automatic annotation (unreviewed entries).

Sub-pathway: N(2)-acetyl-L-ornithine from L-glutamate
Step 1 of 4: amino-acid N-acetyltransferase (EC 2.3.1.1); glutamate N-acetyltransferase (EC 2.3.1.35). Genes: argJ (HMPREF9555_00031, E7MZ91)
  L-glutamate + acetyl-CoA = N-acetyl-L-glutamate + CoA + H(+) [RHEA:24292]
  N(2)-acetyl-L-ornithine + L-glutamate = N-acetyl-L-glutamate + L-ornithine [RHEA:15349]
Step 2 of 4: acetylglutamate kinase (EC 2.7.2.8). Genes: argB (HMPREF9555_00032, E7MZ92)
  N-acetyl-L-glutamate + ATP = N-acetyl-L-glutamyl 5-phosphate + ADP [RHEA:14629]
Step 3 of 4: N-acetyl-gamma-glutamyl-phosphate reductase (EC 1.2.1.38). Genes: argC (HMPREF9555_00030, E7MZ90)
  N-acetyl-L-glutamate 5-semialdehyde + phosphate + NADP(+) = N-acetyl-L-glutamyl 5-phosphate + NADPH + H(+) [RHEA:21588]
Step 4 of 4: acetylornithine transaminase (EC 2.6.1.11). Genes: argD (HMPREF9555_00033, E7MZ93)
  N(2)-acetyl-L-ornithine + 2-oxoglutarate = N-acetyl-L-glutamate 5-semialdehyde + L-glutamate [RHEA:18049]

Sub-pathway: carbamoyl phosphate from bicarbonate
Step 1 of 1: carbamoyl-phosphate synthase (glutamine-hydrolyzing) (EC 6.3.5.5). Genes: carA (HMPREF9555_00140, E7MZJ8)
  hydrogencarbonate + L-glutamine + 2 ATP + H2O = carbamoyl phosphate + L-glutamate + 2 ADP + phosphate + 2 H(+) [RHEA:18633]
  L-glutamine + H2O = L-glutamate + NH4(+) [RHEA:15889]
Step 1 of 1: carbamoyl-phosphate synthase (glutamine-hydrolyzing) (EC 6.3.5.5); carbamoyl-phosphate synthase (ammonia) (EC 6.3.4.16). Genes: carB (HMPREF9555_00139, E7MZJ7)
  hydrogencarbonate + L-glutamine + 2 ATP + H2O = carbamoyl phosphate + L-glutamate + 2 ADP + phosphate + 2 H(+) [RHEA:18633]
  hydrogencarbonate + NH4(+) + 2 ATP = carbamoyl phosphate + 2 ADP + phosphate + 2 H(+) [RHEA:18029]

Sub-pathway: L-arginine from L-ornithine and carbamoyl phosphate
Step 2 of 3: argininosuccinate synthase (EC 6.3.4.5). Genes: argG (HMPREF9555_00035, E7MZ95)
  L-citrulline + L-aspartate + ATP = 2-(N(omega)-L-arginino)succinate + AMP + diphosphate + H(+) [RHEA:10932]
Step 3 of 3: argininosuccinate lyase (EC 4.3.2.1). Genes: argH (HMPREF9555_00036, E7MZ96)
  2-(N(omega)-L-arginino)succinate = fumarate + L-arginine [RHEA:24020]

Not placed at a step:
Other members. Genes: argR (HMPREF9555_00262, E7MZW9)
